Peptidoglycan biosynthesis - Tenacibaculum tangerinum
KEGG pathway ttg00550
Organism: Tenacibaculum tangerinum (Prokaryotes > Bacteria > Bacteroidota > Tenacibaculum)
Projected from a reference pathway through KEGG orthologs, so not all of it need apply to this organism.
Only part of this genome's gene assignments is listed here.
Class: Metabolism > Glycan biosynthesis and metabolism

## Reactions
  UDP-N-acetyl-alpha-D-glucosamine => UDP-N-acetyl-3-(1-carboxyvinyl)-D-glucosamine. Phosphoenolpyruvate + UDP-N-acetyl-alpha-D-glucosamine <=> UDP-N-acetyl-3-(1-carboxyvinyl)-D-glucosamine + Orthophosphate (R00660, EC 2.5.1.7). Catalysed by UDP-N-acetylglucosamine 1-carboxyvinyltransferase: murA (P8625_02100).
  UDP-N-acetyl-3-(1-carboxyvinyl)-D-glucosamine => UDP-N-acetylmuramate. UDP-N-acetylmuramate + NAD+ <=> UDP-N-acetyl-3-(1-carboxyvinyl)-D-glucosamine + NADH + H+ (R03191, EC 1.3.1.98). Catalysed by UDP-N-acetylmuramate dehydrogenase: murB (P8625_04270).
  UDP-N-acetylmuramate => UDP-N-acetylmuramoyl-L-alanine. ATP + UDP-N-acetylmuramate + L-Alanine <=> ADP + Orthophosphate + UDP-N-acetylmuramoyl-L-alanine (R03193, EC 6.3.2.8). Catalysed by UDP-N-acetylmuramate--alanine ligase: murC (P8625_13980).
  UDP-N-acetylmuramoyl-L-alanine => UDP-N-acetylmuramoyl-L-alanyl-D-glutamate. ATP + UDP-N-acetylmuramoyl-L-alanine + D-Glutamate <=> ADP + Orthophosphate + UDP-N-acetylmuramoyl-L-alanyl-D-glutamate (R02783, EC 6.3.2.9). Catalysed by UDP-N-acetylmuramoylalanine--D-glutamate ligase: murD (P8625_13965).
  UDP-N-acetylmuramoyl-L-alanyl-gamma-D-glutamyl-L-lysine + D-Alanyl-D-alanine => UDPMurNAc(oyl-L-Ala-D-gamma-Glu-L-Lys-D-Ala-D-Ala). ATP + UDP-N-acetylmuramoyl-L-alanyl-gamma-D-glutamyl-L-lysine + D-Alanyl-D-alanine <=> ADP + Orthophosphate + UDPMurNAc(oyl-L-Ala-D-gamma-Glu-L-Lys-D-Ala-D-Ala) (R04573, EC 6.3.2.10). Catalysed by UDP-N-acetylmuramoyl-tripeptide--D-alanyl-D-alanine ligase: murF (P8625_07455).
  UDPMurNAc(oyl-L-Ala-D-gamma-Glu-L-Lys-D-Ala-D-Ala) + di-trans,poly-cis-Undecaprenyl phosphate => MurAc(oyl-L-Ala-D-gamma-Glu-L-Lys-D-Ala-D-Ala)-diphospho-undecaprenol. UDPMurNAc(oyl-L-Ala-D-gamma-Glu-L-Lys-D-Ala-D-Ala) + di-trans,poly-cis-Undecaprenyl phosphate <=> UMP + MurAc(oyl-L-Ala-D-gamma-Glu-L-Lys-D-Ala-D-Ala)-diphospho-undecaprenol (R05629, EC 2.7.8.13). Catalysed by phospho-N-acetylmuramoyl-pentapeptide-transferase: mraY (P8625_13955).
  MurAc(oyl-L-Ala-D-gamma-Glu-L-Lys-D-Ala-D-Ala)-diphospho-undecaprenol => Undecaprenyl-diphospho-N-acetylmuramoyl-(N-acetylglucosamine)-L-alanyl-gamma-D-glutamyl-L-lysyl-D-alanyl-D-alanine. MurAc(oyl-L-Ala-D-gamma-Glu-L-Lys-D-Ala-D-Ala)-diphospho-undecaprenol + UDP-N-acetyl-alpha-D-glucosamine <=> Undecaprenyl-diphospho-N-acetylmuramoyl-(N-acetylglucosamine)-L-alanyl-gamma-D-glutamyl-L-lysyl-D-alanyl-D-alanine + UDP (R05662, EC 2.4.1.227). Catalysed by UDP-N-acetylglucosamine--N-acetylmuramyl-(pentapeptide) pyrophosphoryl-undecaprenol N-acetylglucosamine transferase: murG (P8625_13975).
  UDP-N-acetylmuramoyl-L-alanyl-D-glutamate => UDP-N-acetylmuramoyl-L-alanyl-gamma-D-glutamyl-meso-2,6-diaminopimelate. ATP + UDP-N-acetylmuramoyl-L-alanyl-D-glutamate + meso-2,6-Diaminoheptanedioate <=> ADP + Orthophosphate + UDP-N-acetylmuramoyl-L-alanyl-gamma-D-glutamyl-meso-2,6-diaminopimelate (R02788, EC 6.3.2.13). Catalysed by UDP-N-acetylmuramoyl-L-alanyl-D-glutamate--2,6-diaminopimelate ligase: P8625_13950.
  UDP-N-acetylmuramoyl-L-alanyl-gamma-D-glutamyl-meso-2,6-diaminopimelate + D-Alanyl-D-alanine => UDP-N-acetylmuramoyl-L-alanyl-D-glutamyl-6-carboxy-L-lysyl-D-alanyl-D-alanine. ATP + UDP-N-acetylmuramoyl-L-alanyl-gamma-D-glutamyl-meso-2,6-diaminopimelate + D-Alanyl-D-alanine <=> ADP + Orthophosphate + UDP-N-acetylmuramoyl-L-alanyl-D-glutamyl-6-carboxy-L-lysyl-D-alanyl-D-alanine (R04617, EC 6.3.2.10). Catalysed by UDP-N-acetylmuramoyl-tripeptide--D-alanyl-D-alanine ligase: murF.
  UDP-N-acetylmuramoyl-L-alanyl-D-glutamyl-6-carboxy-L-lysyl-D-alanyl-D-alanine + di-trans,poly-cis-Undecaprenyl phosphate => Undecaprenyl-diphospho-N-acetylmuramoyl-L-alanyl-D-glutamyl-meso-2,6-diaminopimeloyl-D-alanyl-D-alanine. UDP-N-acetylmuramoyl-L-alanyl-D-glutamyl-6-carboxy-L-lysyl-D-alanyl-D-alanine + di-trans,poly-cis-Undecaprenyl phosphate <=> UMP + Undecaprenyl-diphospho-N-acetylmuramoyl-L-alanyl-D-glutamyl-meso-2,6-diaminopimeloyl-D-alanyl-D-alanine (R05630, EC 2.7.8.13). Catalysed by phospho-N-acetylmuramoyl-pentapeptide-transferase: mraY.
  Undecaprenyl-diphospho-N-acetylmuramoyl-L-alanyl-D-glutamyl-meso-2,6-diaminopimeloyl-D-alanyl-D-alanine => Undecaprenyl-diphospho-N-acetylmuramoyl-(N-acetylglucosamine)-L-alanyl-D-glutamyl-meso-2,6-diaminopimeloyl-D-alanyl-D-alanine. Undecaprenyl-diphospho-N-acetylmuramoyl-L-alanyl-D-glutamyl-meso-2,6-diaminopimeloyl-D-alanyl-D-alanine + UDP-N-acetyl-alpha-D-glucosamine <=> Undecaprenyl-diphospho-N-acetylmuramoyl-(N-acetylglucosamine)-L-alanyl-D-glutamyl-meso-2,6-diaminopimeloyl-D-alanyl-D-alanine + UDP (R05032, EC 2.4.1.227). Catalysed by UDP-N-acetylglucosamine--N-acetylmuramyl-(pentapeptide) pyrophosphoryl-undecaprenol N-acetylglucosamine transferase: murG.
  UDP-N-acetyl-3-(1-carboxyvinyl)-D-glucosamine => UDP-N-acetylmuramate. UDP-N-acetylmuramate + NADP+ <=> UDP-N-acetyl-3-(1-carboxyvinyl)-D-glucosamine + NADPH + H+ (R03192, EC 1.3.1.98). Catalysed by UDP-N-acetylmuramate dehydrogenase: murB.
  trans,trans-Farnesyl diphosphate => di-trans,poly-cis-Undecaprenyl diphosphate. trans,trans-Farnesyl diphosphate + 8 Isopentenyl diphosphate <=> di-trans,poly-cis-Undecaprenyl diphosphate + 8 Diphosphate (R06447, EC 2.5.1.31). Catalysed by undecaprenyl diphosphate synthase: P8625_13450.
  di-trans,poly-cis-Undecaprenyl diphosphate => di-trans,poly-cis-Undecaprenyl phosphate. di-trans,poly-cis-Undecaprenyl diphosphate + H2O <=> di-trans,poly-cis-Undecaprenyl phosphate + Orthophosphate (R05627, EC 3.6.1.27). Catalysed by undecaprenyl-diphosphatase: P8625_09450; undecaprenyl-diphosphatase: P8625_05260.

## Other genes on the map
  P8625_13945: penicillin-binding protein [K03587; EC 3.4.16.4]
  P8625_13970: FtsW/RodA/SpoVE family cell cycle protein [K03588; EC 2.4.99.28]
  P8625_10290: transglycosylase domain-containing protein [K05366; EC 2.4.99.28, 3.4.16.4]
  P8625_11595: transglycosylase domain-containing protein [K05366; EC 2.4.99.28, 3.4.16.4]
  pbpC (P8625_03215): penicillin-binding protein 1C [K05367; EC 2.4.99.28]
  rodA (P8625_14870): rod shape-determining protein RodA [K05837; EC 2.4.99.28]
